Organism: Anopheles darlingi. Proteins placed by automatic annotation (unreviewed entries).

Sub-pathway: L-methionine from S-methyl-5-thio-alpha-D-ribose 1-phosphate
Step 1 of 6: S-methyl-5-thioribose-1-phosphate isomerase (EC 5.3.1.23). Genes: ADAC004364 (W5JII4)
  5-(methylsulfanyl)-alpha-D-ribose 1-phosphate = 5-(methylsulfanyl)-D-ribulose 1-phosphate [RHEA:19989]
Step 2 of 6: methylthioribulose 1-phosphate dehydratase (EC 4.2.1.109). Genes: ADAC002846 (W5JLZ5)
  5-(methylsulfanyl)-D-ribulose 1-phosphate = 5-methylsulfanyl-2,3-dioxopentyl phosphate + H2O [RHEA:15549]
Step 5 of 6: acireductone dioxygenase (Fe(2+)-requiring) (EC 1.13.11.54); acireductone dioxygenase (Ni(2+)-requiring) (EC 1.13.11.53). Genes: ADAC001257 (W5JVE7)
  1,2-dihydroxy-5-(methylsulfanyl)pent-1-en-3-one + O2 = 4-methylsulfanyl-2-oxobutanoate + formate + 2 H(+) [RHEA:24504]
  1,2-dihydroxy-5-(methylsulfanyl)pent-1-en-3-one + O2 = 3-(methylsulfanyl)propanoate + CO + formate + 2 H(+) [RHEA:14161]

Pathway: L-methionine biosynthesis via salvage pathway (amino-acid biosynthesis) in Anopheles darlingi.
